Methane metabolism - Bacillus vallismortis
KEGG pathway bvm00680
Organism: Bacillus vallismortis (Prokaryotes > Bacteria > Bacilli > Bacillus)
The steps and any description are KEGG's general ones. This genome's genes are matched to them by orthology.
Class: Metabolism > Energy metabolism

[Formaldehyde assimilation, ribulose monophosphate pathway (module M00345, complete in this genome)]
1) D-Ribulose 5-phosphate + Formaldehyde <=> D-arabino-Hex-3-ulose 6-phosphate (R05338, EC 4.1.2.43). Catalysed by 3-hexulose-6-phosphate synthase: B9C48_01845.
2) D-arabino-Hex-3-ulose 6-phosphate <=> D-Fructose 6-phosphate (R05339, EC 5.3.1.27). Catalysed by 6-phospho-3-hexuloisomerase: B9C48_01840.
3) D-Fructose 6-phosphate => D-Fructose 1,6-bisphosphate. ATP + D-Fructose 6-phosphate <=> ADP + D-Fructose 1,6-bisphosphate (R00756, EC 2.7.1.11). Catalysed by 6-phosphofructokinase 1: B9C48_13425.
4) D-Fructose 1,6-bisphosphate <=> D-Glyceraldehyde 3-phosphate. D-Fructose 1,6-bisphosphate <=> Glycerone phosphate + D-Glyceraldehyde 3-phosphate (R01068, EC 4.1.2.13). Catalysed by fructose-bisphosphate aldolase, class II: B9C48_17575.

[Serine biosynthesis, glycerate-3P => serine (module M00020, complete in this genome)]
1) 3-Phospho-D-glycerate => 3-Phosphonooxypyruvate. 3-Phospho-D-glycerate + NAD+ <=> 3-Phosphonooxypyruvate + NADH + H+ (R01513, EC 1.1.1.95). Catalysed by D-3-phosphoglycerate dehydrogenase / 2-oxoglutarate reductase: B9C48_09555, B9C48_10780.
2) 3-Phosphonooxypyruvate => O-Phospho-L-serine. O-Phospho-L-serine + 2-Oxoglutarate <=> 3-Phosphonooxypyruvate + L-Glutamate (R04173, EC 2.6.1.52). Catalysed by phosphoserine aminotransferase: B9C48_05135.
3) O-Phospho-L-serine => L-Serine. O-Phospho-L-serine + H2O <=> L-Serine + Orthophosphate (R00582, EC 3.1.3.3). Catalysed by phosphoserine phosphatase: B9C48_13285.

[Further reactions]
  Glycine => L-Serine. 5,10-Methylenetetrahydrofolate + Glycine + H2O <=> Tetrahydrofolate + L-Serine (R00945, EC 2.1.2.1). Catalysed by glycine hydroxymethyltransferase: B9C48_17460.
  2-Phospho-D-glycerate <=> Phosphoenolpyruvate. 2-Phospho-D-glycerate <=> Phosphoenolpyruvate + H2O (R00658, EC 4.2.1.11). Catalysed by enolase 1/2/3: B9C48_15990.
  Oxaloacetate => (S)-Malate. (S)-Malate + NAD+ <=> Oxaloacetate + NADH + H+ (R00342, EC 1.1.1.37). Catalysed by malate dehydrogenase: B9C48_13375.
  Acetate <=> Acetyl phosphate. ATP + Acetate <=> ADP + Acetyl phosphate (R00315, EC 2.7.2.1). Catalysed by acetate kinase: B9C48_13505.
  Acetyl phosphate <=> Acetyl-CoA. Acetyl-CoA + Orthophosphate <=> CoA + Acetyl phosphate (R00230, EC 2.3.1.8). Catalysed by phosphate acetyltransferase: B9C48_17835.
  Acetate <=> Acetyl-CoA. ATP + Acetate + CoA <=> AMP + Diphosphate + Acetyl-CoA (R00235, EC 6.2.1.1). Catalysed by acetyl-CoA synthetase: B9C48_13550, B9C48_13720.
  (2R)-3-Sulfolactate => 3-Sulfopyruvate. (2R)-3-Sulfolactate + NAD+ <=> 3-Sulfopyruvate + NADH + H+ (R07136, EC 1.1.1.37). Catalysed by malate dehydrogenase: B9C48_13375.
  D-Fructose 1,6-bisphosphate => D-Fructose 6-phosphate. D-Fructose 1,6-bisphosphate + H2O <=> D-Fructose 6-phosphate + Orthophosphate (R00762, EC 3.1.3.11). Catalysed by fructose-1,6-bisphosphatase II: B9C48_17555; fructose-1,6-bisphosphatase III: B9C48_18900.
  L-Serine => 5,10-Methylenetetrahydromethanopterin. L-Serine + 5,6,7,8-Tetrahydromethanopterin <=> 5,10-Methylenetetrahydromethanopterin + Glycine + H2O (R09099, EC 2.1.2.1). Catalysed by glycine hydroxymethyltransferase: B9C48_17460.
  2-Phospho-D-glycerate <=> 3-Phospho-D-glycerate (R01518, EC 5.4.2.12). Catalysed by 2,3-bisphosphoglycerate-independent phosphoglycerate mutase: B9C48_15995.
  Formate => CO2. Formate + NAD+ <=> H+ + CO2 + NADH (R00519, EC 1.17.1.9). Catalysed by formate dehydrogenase major subunit: B9C48_06145, B9C48_12440.
  S-(Hydroxymethyl)glutathione => S-Formylglutathione. S-(Hydroxymethyl)glutathione + NAD+ <=> S-Formylglutathione + NADH + H+ (R06983, EC 1.1.1.284). Catalysed by S-(hydroxymethyl)glutathione dehydrogenase / alcohol dehydrogenase: B9C48_01805, B9C48_02910.

[Modules complete in this genome]
  Serine biosynthesis, glycerate-3P => serine (M00020)
  Formaldehyde assimilation, ribulose monophosphate pathway (M00345)
